Pathway: Folate biosynthesis - Candidatus Sumerlaea chitinivorans
KEGG pathway schv00790
Organism: Candidatus Sumerlaea chitinivorans (Prokaryotes > Bacteria > Bacteria incertae sedis > Sumerlaea)
Projected from a reference pathway through KEGG orthologs, so not all of it need apply to this organism.
Class: Metabolism > Metabolism of cofactors and vitamins

PreQ1 biosynthesis, GTP => 7-Aminomethyl-7-deazaguanine (module M00988, partly present)
Step 1: GTP => Formamidopyrimidine nucleoside triphosphate. GTP + H2O <=> Formamidopyrimidine nucleoside triphosphate (R00428, EC 3.5.4.16). Catalysed by GTP cyclohydrolase IA: BRCON_2056.
Step 2: Formamidopyrimidine nucleoside triphosphate => 2,5-Diaminopyrimidine nucleoside triphosphate. Formamidopyrimidine nucleoside triphosphate + H2O <=> 2,5-Diaminopyrimidine nucleoside triphosphate + Formate (R05046, EC 3.5.4.16). Catalysed by GTP cyclohydrolase IA: BRCON_2056.
Step 3: 2,5-Diaminopyrimidine nucleoside triphosphate <=> 2,5-Diamino-6-(5'-triphosphoryl-3',4'-trihydroxy-2'-oxopentyl)-amino-4-oxopyrimidine (R05048, EC 3.5.4.16). Catalysed by GTP cyclohydrolase IA: BRCON_2056.
Step 4: 2,5-Diamino-6-(5'-triphosphoryl-3',4'-trihydroxy-2'-oxopentyl)-amino-4-oxopyrimidine => 7,8-Dihydroneopterin 3'-triphosphate. 7,8-Dihydroneopterin 3'-triphosphate + H2O <=> 2,5-Diamino-6-(5'-triphosphoryl-3',4'-trihydroxy-2'-oxopentyl)-amino-4-oxopyrimidine (R04639, EC 3.5.4.16). Catalysed by GTP cyclohydrolase IA: BRCON_2056.
Step 5: 7,8-Dihydroneopterin 3'-triphosphate => 6-Carboxy-5,6,7,8-tetrahydropterin. 7,8-Dihydroneopterin 3'-triphosphate + H2O <=> 6-Carboxy-5,6,7,8-tetrahydropterin + Acetaldehyde + Triphosphate (R09959, EC 4.1.2.50). Catalysed by 6-pyruvoyltetrahydropterin/6-carboxytetrahydropterin synthase: BRCON_0185, BRCON_2055.
Step 6: 6-Carboxy-5,6,7,8-tetrahydropterin => 7-Carboxy-7-carbaguanine. 6-Carboxy-5,6,7,8-tetrahydropterin <=> 7-Carboxy-7-carbaguanine + Ammonia (R10002, EC 4.3.99.3). Catalysed by 7-carboxy-7-deazaguanine synthase: BRCON_1507.
Step 7: 7-Carboxy-7-carbaguanine => 7-Cyano-7-carbaguanine. Reaction R09978. No gene is listed for this step.
Step 8: 7-Cyano-7-carbaguanine => 7-Aminomethyl-7-carbaguanine. Reaction R07605. No gene is listed for this step.

Molybdenum cofactor biosynthesis, GTP => molybdenum cofactor (module M00880, partly present)
Step 1: GTP => (8S)-3',8-Cyclo-7,8-dihydroguanosine 5'-triphosphate. GTP + S-Adenosyl-L-methionine + Reduced acceptor <=> (8S)-3',8-Cyclo-7,8-dihydroguanosine 5'-triphosphate + 5'-Deoxyadenosine + L-Methionine + Acceptor (R09394, EC 4.1.99.22). Catalysed by GTP 3',8-cyclase: BRCON_0543.
Step 2: (8S)-3',8-Cyclo-7,8-dihydroguanosine 5'-triphosphate => Precursor Z. (8S)-3',8-Cyclo-7,8-dihydroguanosine 5'-triphosphate + H2O <=> Precursor Z + Diphosphate (R11372, EC 4.6.1.17). Catalysed by cyclic pyranopterin monophosphate synthase: BRCON_0874.
Step 3: Precursor Z => Molybdopterin. Precursor Z + 2 Thiocarboxy-[sulfur-carrier protein] <=> Molybdopterin + 2 Sulfur-carrier protein (R09395, EC 2.8.1.12). Catalysed by molybdopterin synthase catalytic subunit: BRCON_2535.
Step 4: Molybdopterin => Adenylated molybdopterin. Reaction R09726. No gene is listed for this step.
Step 5: Adenylated molybdopterin => Molybdoenzyme molybdenum cofactor. Adenylated molybdopterin + Molybdate <=> Molybdoenzyme molybdenum cofactor + AMP + H2O (R09735, EC 2.10.1.1). Catalysed by molybdopterin molybdotransferase: BRCON_0654.

Further reactions
- 6-(Hydroxymethyl)-7,8-dihydropterin => 6-Hydroxymethyl-7,8-dihydropterin diphosphate. ATP + 6-(Hydroxymethyl)-7,8-dihydropterin <=> AMP + 6-Hydroxymethyl-7,8-dihydropterin diphosphate (R03503, EC 2.7.6.3). Catalysed by 2-amino-4-hydroxy-6-hydroxymethyldihydropteridine diphosphokinase: BRCON_1267.
- 6-(Hydroxymethyl)-7,8-dihydropterin => Dihydropteroate. 6-(Hydroxymethyl)-7,8-dihydropterin + 4-Aminobenzoate <=> Dihydropteroate + H2O (R03066, EC 2.5.1.15). Catalysed by dihydropteroate synthase: BRCON_2218.
- 6-Hydroxymethyl-7,8-dihydropterin diphosphate => Dihydropteroate. 6-Hydroxymethyl-7,8-dihydropterin diphosphate + 4-Aminobenzoate <=> Diphosphate + Dihydropteroate (R03067, EC 2.5.1.15). Catalysed by dihydropteroate synthase: BRCON_2218.
- Dihydropteroate => Dihydrofolate. ATP + Dihydropteroate + L-Glutamate <=> ADP + Orthophosphate + Dihydrofolate (R02237, EC 6.3.2.12, 6.3.2.17). Catalysed by dihydrofolate synthase / folylpolyglutamate synthase: BRCON_1516.
- GTP => 2,5-Diamino-6-(5-phospho-D-ribosylamino)pyrimidin-4(3H)-one. GTP + 4 H2O <=> Formate + 2,5-Diamino-6-(5-phospho-D-ribosylamino)pyrimidin-4(3H)-one + 2 Orthophosphate (R00425, EC 3.5.4.25). Catalysed by 3,4-dihydroxy 2-butanone 4-phosphate synthase / GTP cyclohydrolase II: BRCON_0581.
- 7,8-Dihydroneopterin 3'-triphosphate => 6-Pyruvoyltetrahydropterin. 7,8-Dihydroneopterin 3'-triphosphate <=> 6-Pyruvoyltetrahydropterin + Triphosphate (R04286, EC 4.2.3.12). Catalysed by 6-pyruvoyltetrahydropterin/6-carboxytetrahydropterin synthase: BRCON_0185, BRCON_2055.
- Tetrahydrofolate <=> THF-L-glutamate. ATP + Tetrahydrofolate + L-Glutamate <=> ADP + Orthophosphate + THF-L-glutamate (R00942, EC 6.3.2.17). Catalysed by dihydrofolate synthase / folylpolyglutamate synthase: BRCON_1516.
- 4a-Hydroxytetrahydrobiopterin => Dihydrobiopterin. 4a-Hydroxytetrahydrobiopterin <=> Dihydrobiopterin + H2O (R04734, EC 4.2.1.96). Catalysed by 4a-hydroxytetrahydrobiopterin dehydratase: BRCON_0450.
- 7,8-Dihydrobiopterin => Tetrahydrobiopterin. Tetrahydrobiopterin + NADP+ <=> 7,8-Dihydrobiopterin + NADPH + H+ (R11765, EC 1.5.1.33). Catalysed by pteridine reductase: BRCON_0037.
- Chorismate => 4-Amino-4-deoxychorismate. Chorismate + L-Glutamine <=> 4-Amino-4-deoxychorismate + L-Glutamate (R01716, EC 2.6.1.85). Catalysed by para-aminobenzoate synthetase / 4-amino-4-deoxychorismate lyase: BRCON_2113.
- 4-Amino-4-deoxychorismate => 4-Aminobenzoate. 4-Amino-4-deoxychorismate <=> 4-Aminobenzoate + Pyruvate (R05553, EC 4.1.3.38). Catalysed by para-aminobenzoate synthetase / 4-amino-4-deoxychorismate lyase: BRCON_2113.
- Biopterin => Tetrahydrobiopterin. Tetrahydrobiopterin + 2 NADP+ <=> Biopterin + 2 NADPH + 2 H+ (R01812, EC 1.5.1.33). Catalysed by pteridine reductase: BRCON_0037.
- Biopterin => 7,8-Dihydrobiopterin. 7,8-Dihydrobiopterin + NADP+ <=> Biopterin + NADPH + H+ (R12644, EC 1.5.1.33). Catalysed by pteridine reductase: BRCON_0037.
- Chorismate => 4-Amino-4-deoxychorismate. Chorismate + 2 L-Glutamine + H2O <=> 4-Amino-4-deoxychorismate + 2 L-Glutamate + Ammonia (R12939, EC 2.6.1.123). Catalysed by 4-amino-4-deoxychorismate synthase (2-amino-4-deoxychorismate-forming) component II: BRCON_0781.
- THF-polyglutamate <=> THF-polyglutamate. ATP + THF-polyglutamate(n) + L-Glutamate <=> ADP + Orthophosphate + THF-polyglutamate(n+1) (R04241, EC 6.3.2.17). Catalysed by dihydrofolate synthase / folylpolyglutamate synthase: BRCON_1516.
